NADH dehydrogenase in Halorientalis IM1011

Genome GCF_001989615.1 (Euryarchaeota); 11 of 15 orthologous groups present.

- NuoB, NADH:ubiquinone oxidoreductase 20 kD subunit (chain B) or related Fe-S oxidoreductase (COG0377; EC 7.1.1.2): BV210_RS02760 (WP_077205165.1, 233 aa)
  a ubiquinone + NADH + 5 H(+)(in) = a ubiquinol + NAD(+) + 4 H(+)(out)
- NuoD, NADH:ubiquinone oxidoreductase 49 kD subunit (chain D) (COG0649; EC 7.1.1.2): BV210_RS02765 (WP_077205166.1, 558 aa), BV210_RS02780 (WP_077205169.1, 558 aa)
  a ubiquinone + NADH + 5 H(+)(in) = a ubiquinol + NAD(+) + 4 H(+)(out)
- NuoK, NADH:ubiquinone oxidoreductase subunit 11 or 4L (chain K) (COG0713; EC 7.1.1.2): BV210_RS02795 (WP_077205172.1, 100 aa)
  a ubiquinone + NADH + 5 H(+)(in) = a ubiquinol + NAD(+) + 4 H(+)(out)
- NuoA, NADH:ubiquinone oxidoreductase subunit 3 (chain A) (COG0838; EC 7.1.1.2): BV210_RS02755 (WP_077205164.1, 135 aa)
  a ubiquinone + NADH + 5 H(+)(in) = a ubiquinol + NAD(+) + 4 H(+)(out)
- NuoJ, NADH:ubiquinone oxidoreductase subunit 6 (chain J) (COG0839; EC 7.1.1.2): BV210_RS02785 (WP_077205170.1, 91 aa)
  a ubiquinone + NADH + 5 H(+)(in) = a ubiquinol + NAD(+) + 4 H(+)(out)
- NuoC, NADH:ubiquinone oxidoreductase 27 kD subunit (chain C) (COG0852; EC 7.1.1.2): BV210_RS02765 (WP_077205166.1, 558 aa), BV210_RS02780 (WP_077205169.1, 558 aa)
  a ubiquinone + NADH + 5 H(+)(in) = a ubiquinol + NAD(+) + 4 H(+)(out)
- NuoH, NADH:ubiquinone oxidoreductase subunit 1 (chain H) (COG1005; EC 7.1.1.2): BV210_RS02770 (WP_077205167.1, 347 aa)
  a ubiquinone + NADH + 5 H(+)(in) = a ubiquinol + NAD(+) + 4 H(+)(out)
- NuoN, NADH:ubiquinone oxidoreductase subunit 2 (chain N) (COG1007; EC 7.1.1.2): BV210_RS02810 (WP_077205175.1, 506 aa)
  a ubiquinone + NADH + 5 H(+)(in) = a ubiquinol + NAD(+) + 4 H(+)(out)
- NuoM, NADH:ubiquinone oxidoreductase subunit 4 (chain M) (COG1008; EC 7.1.1.2): BV210_RS02805 (WP_077205174.1, 512 aa)
  a ubiquinone + NADH + 5 H(+)(in) = a ubiquinol + NAD(+) + 4 H(+)(out)
- NuoL, Membrane H+-translocase/NADH:ubiquinone oxidoreductase subunit 5 (chain L)/Multisubunit Na+/H+ antiporter, MnhA subunit (COG1009; EC 7.1.1.2): BV210_RS02800 (WP_157526101.1, 676 aa), BV210_RS07810 (WP_077208009.1, 494 aa)
  a ubiquinone + NADH + 5 H(+)(in) = a ubiquinol + NAD(+) + 4 H(+)(out)
- NuoI, Formate hydrogenlyase subunit 6/NADH:ubiquinone oxidoreductase 23 kD subunit (chain I) (COG1143; EC 7.1.1.2): BV210_RS02775 (WP_077205168.1, 153 aa)
  a ubiquinone + NADH + 5 H(+)(in) = a ubiquinol + NAD(+) + 4 H(+)(out)
Not found in this genome: NuoG (COG1034), NuoF (COG1894), NuoE (COG1905), NDUFA12 (COG3761)
